One subsystem of 16bestgem Saccharina japonica, a genome-scale metabolic model of Saccharina japonica: 3 reactions and 9 genes.

1. betaine-homocysteine S-methyltransferase
   L-homocysteine + glycine betaine => L-methionine + N,N-dimethylglycine  (cytosol)
   Genes: SJ07112

2. 5-Methyltetrahydrofolate:L-homocysteine S-methyltransferase
   a 5-methyltetrahydrofolate + L-homocysteine => L-methionine + a tetrahydrofolate  (cytosol)
   Genes: (SJ10794) or (SJ03226)

3. Homocysteine Methyltransferase
   S-methyl-L-methionine + L-homocysteine => H+ + 2 L-methionine  (cytosol)
   Genes: (SJ07112) or (SJ13203 and SJ13204) or (SJ17674 and SJ14525) or (SJ01205) or (SJ13204) or (SJ13203) or (SJ17674) or (SJ14525) or (SJ17672)

Genes: SJ07112, SJ10794, SJ03226, SJ13203, SJ13204, SJ17674, SJ14525, SJ01205, SJ17672

Subsystem: L-methionine salvage from L-homocysteine